# Predicted complex RPS16B-RPS5-SLX5-SLX8
Organism: Saccharomyces cerevisiae S288C
Complex Portal accession: CPX-27537

Components:
1. RPS16B (Small ribosomal subunit protein uS9B, UniProt P0CX52)
2. RPS5 (Small ribosomal subunit protein uS7, UniProt P26783)
3. SLX5 (E3 ubiquitin-protein ligase complex SLX5-SLX8 subunit SLX5, UniProt P32828)
4. SLX8 (E3 ubiquitin-protein ligase complex SLX5-SLX8 subunit SLX8, UniProt P40072)

Evidence: machine learning method evidence used in automatic assertion (ECO:0008004)